Ethanolamine degradation in Kushneria sinocarnis

Class: Amine and polyamine degradation. Proteins placed by automatic annotation (unreviewed entries).

Member: ethanolamine ammonia-lyase (EC 4.3.1.7). Genes: eutB (C7446_1215, A0A420WYL8), eutC (C7446_1214, A0A420WYQ6)
  ethanolamine = acetaldehyde + NH4(+) [RHEA:15313]
